Oxidative Phosphorylation in Thermus igniterrae ATCC 700962
Subsystem of EMBL GEMs Thermus igniterrae ATCC 700962, a genome-scale metabolic model of Thermus igniterrae ATCC 700962. It holds 10 reactions and 19 genes.
The model file names no subsystems; reactions are grouped by the subsystem or pathway that their identifiers have in BiGG, VMH, KEGG or MetaCyc, so a group may be only a fragment of its pathway.

- ATP [cytosol] + H2O [cytosol] + Calcium [extracellular space] -> ADP [cytosol] + Calcium [cytosol] + H+ [cytosol] + Phosphate [cytosol]. Calcium transport via ABC system (EC 3.6.3.8), encoded by WP_018112213.1.
- Ubiquinone-8 [cytosol] + D-Glucose [periplasm] + H2O [periplasm] -> Ubiquinol-8 [cytosol] + D-Gluconate [periplasm] + H+ [periplasm]. Glucose dehydrogenase (ubiquinone-8 as acceptor) (periplasm), encoded by WP_018112148.1.
- L-Lactate + Ubiquinone-8 -> Pyruvate + Ubiquinol-8 in the cytosol. L-Lactate dehydrogenase (ubiquinone) (EC 1.1.2.3), encoded by WP_018110863.1 or (WP_018111443.1 and WP_018111444.1 and WP_018111445.1).
- L-Lactate + Menaquinone 8 -> Menaquinol 8 + Pyruvate in the cytosol. L-Lactate dehydrogenase (menaquinone) (EC 1.1.2.3), encoded by WP_018110863.1 or (WP_018111443.1 and WP_018111444.1 and WP_018111445.1).
- H+ + NADH + Ubiquinone-8 -> NAD+ + Ubiquinol-8 in the cytosol. NADH dehydrogenase (ubiquinone-8 ), encoded by WP_018110650.1 or WP_018111775.1.
- H+ + NADPH + Ubiquinone-8 -> NADP+ + Ubiquinol-8 in the cytosol. NADPH Quinone Reductase (Ubiquinone-8), encoded by WP_026175015.1.
- NAD+ + NADPH -> NADH + NADP+ in the cytosol. NAD transhydrogenase (EC 1.6.1.3), encoded by WP_008630585.1 and WP_018110858.1 and WP_026174988.1.
- 2 H+ [cytosol] + Nitrate [cytosol] + Ubiquinol-8 [cytosol] -> H2O [cytosol] + Nitrite [cytosol] + Ubiquinone-8 [cytosol] + 2 H+ [periplasm]. Nitrate reductase (Ubiquinol-8) (periplasm), no gene assigned.
- H+ + NADPH + Ubiquinone -> NADP+ + Ubiquinol in the cytosol. QRr, encoded by WP_018111843.1.
- H+ + NADPH + Oxidized thioredoxin -> NADP+ + Reduced thioredoxin in the cytosol. Thioredoxin reductase (NADPH) (EC 1.8.1.9), encoded by WP_018111509.1 or WP_018111678.1 or WP_018111844.1 or WP_018112187.1 or WP_026175150.1 or WP_083922065.1.